Photosynthesis > photophosphorylation > photosystem II > PS-II complex > oxygen-evolving center (OEC) extrinsic components > component OEC33/PsbO
Dioscorea dumetorum, MapMan bin assignment (PLAZA 5.0)

Identifier: 1.1.1.2.2.1
Parent bin: Photosynthesis > photophosphorylation > photosystem II > PS-II complex > oxygen-evolving center (OEC) extrinsic components

Genes assigned to this bin (1):
- DDU613G0450
